Sulfur metabolism - Pseudomonas putida DOT-T1E
KEGG pathway ppx00920
Organism: Pseudomonas putida DOT-T1E (Prokaryotes > Bacteria > other Gammaproteobacteria > Pseudomonas)
Projected from a reference pathway through KEGG orthologs, so not all of it need apply to this organism.
Class: Metabolism > Energy metabolism

Sulfur is an essential element for life and the metabolism of organic sulfur compounds plays an important role in the global sulfur cycle. Sulfur occurs in various oxidation states ranging from +6 in sulfate to -2 in sulfide (H2S). Sulfate reduction can occur in both an energy consuming assimilatory pathway and an energy producing dissimilatory pathway. The assimilatory pathway, which is found in a wide range of organisms, produces reduced sulfur compounds for the biosynthesis of S-containing amino acids and does not lead to direct excretion of sulfide. In the dissimilatory pathway, which is restricted to obligatory anaerobic bacterial and archaeal lineages, sulfate (or sulfur) is the terminal electron acceptor of the respiratory chain producing large quantities of inorganic sulfide. Both pathways start from the activation of sulfate by reaction with ATP to form adenylyl sulfate (APS). In the assimilatory pathway APS is converted to 3'-phosphoadenylyl sulfate (PAPS) and then reduced to sulfite, and sulfite is further reduced to sulfide by the assimilatory sulfite reductase. In the dissimilatory pathway APS is directly reduced to sulfite, and sulfite is further reduced to sulfide by the dissimilatory sulfite reductase. The capacity for oxidation of sulfur is quite widespread among bacteria and archaea, comprising phototrophs and chemolithoautotrophs. The SOX (sulfur-oxidation) system is a well-known sulfur oxidation pathway and is found in both photosynthetic and non-photosynthetic sulfur-oxidizing bacteria. Green sulfur bacteria and purple sulfur bacteria carry out anoxygenic photosynthesis with reduced sulfur compounds such as sulfide and elemental sulfur, as well as thiosulfate (in some species with the SOX system), as the electron donor for photoautotrophic growth. In some chemolithoautotrophic sulfur oxidizers (such as Thiobacillus denitrificans), it has been suggested that dissimilatory sulfur reduction enzymes operate in the reverse direction, forming a sulfur oxidation pathway from sulfite to APS and then to sulfate.

## Assimilatory sulfate reduction, sulfate => H2S (module M00176, complete in this genome)
1. Sulfate <=> Adenylyl sulfate. ATP + Sulfate <=> Diphosphate + Adenylyl sulfate (R00529, EC 2.7.7.4). Catalysed by bifunctional enzyme CysN/CysC: cysN (T1E_0566); sulfate adenylyltransferase subunit 2: cysD (T1E_0565).
2. Adenylyl sulfate => 3'-Phosphoadenylyl sulfate. ATP + Adenylyl sulfate <=> ADP + 3'-Phosphoadenylyl sulfate (R00509, EC 2.7.1.25). Catalysed by bifunctional enzyme CysN/CysC: cysN.
3. 3'-Phosphoadenylyl sulfate => Sulfite. Thioredoxin + 3'-Phosphoadenylyl sulfate <=> Thioredoxin disulfide + Sulfite + Adenosine 3',5'-bisphosphate (R02021, EC 1.8.4.8). Catalysed by phosphoadenosine phosphosulfate reductase: cysH (T1E_5354).
4. Sulfite <=> Hydrogen sulfide. Hydrogen sulfide + 3 NADP+ + 3 H2O <=> Sulfite + 3 NADPH + 3 H+ (R00858, EC 1.8.1.2). Catalysed by sulfite reductase (NADPH) flavoprotein alpha-component: cysJ (T1E_4793), redA (T1E_3834), T1E_5143; sulfite reductase (NADPH) hemoprotein beta-component: nirA (T1E_5310).

## Cysteine biosynthesis, serine => cysteine (module M00021, complete in this genome)
1. L-Serine => O-Acetyl-L-serine. L-Serine + Acetyl-CoA <=> O-Acetyl-L-serine + CoA (R00586, EC 2.3.1.30). Catalysed by serine O-acetyltransferase: T1E_4164, T1E_1087, cysE (T1E_1850), srpH (T1E_4630).
2. O-Acetyl-L-serine + Hydrogen sulfide => L-Cysteine. O-Acetyl-L-serine + Hydrogen sulfide <=> L-Cysteine + Acetate (R00897, EC 2.5.1.47). Catalysed by cysteine synthase: T1E_3114.

## Dimethylsulfoniopropionate (DMSP) degradation, demethylation pathway, DMSP => methanethiol (module M00990, partly present)
1. S,S-Dimethyl-beta-propiothetin => 3-(Methylthio)propanoate. Reaction R10333. No gene is listed for this step.
2. 3-(Methylthio)propanoate => 3-(Methylthio)propanoyl-CoA. ATP + 3-(Methylthio)propanoate + CoA <=> AMP + Diphosphate + 3-(Methylthio)propanoyl-CoA (R10820, EC 6.2.1.44). Catalysed by 3-(methylthio)propionyl---CoA ligase: T1E_5436, T1E_2311.
3. 3-(Methylthio)propanoyl-CoA => 3-(Methylthio)acryloyl-CoA. 3-(Methylthio)propanoyl-CoA + Acceptor <=> 3-(Methylthio)acryloyl-CoA + Reduced acceptor (R11130, EC 1.3.99.41). Catalysed by 3-(methylsulfanyl)propanoyl-CoA dehydrogenase: T1E_2310, T1E_3599, T1E_2182, T1E_2185, bcd (T1E_2214).
4. 3-(Methylthio)acryloyl-CoA => Methanethiol + Acetaldehyde. Reaction R10936. No gene is listed for this step.

## Further reactions
* Thiosulfate => Sulfate. Thiosulfate + 5 H2O + 8 Ferricytochrome c <=> 2 Sulfate + 8 Ferrocytochrome c + 10 H+ (R10151). Catalysed by sulfur-oxidizing protein SoxY: T1E_2681.
* 3'-Phosphoadenylyl sulfate => Adenylyl sulfate. 3'-Phosphoadenylyl sulfate + H2O <=> Adenylyl sulfate + Orthophosphate (R00508, EC 3.1.3.7). Catalysed by 3'(2'), 5'-bisphosphate nucleotidase: cysQ (T1E_2498).
* O-Succinyl-L-homoserine + Hydrogen sulfide => Succinate + L-Homocysteine. O-Succinyl-L-homoserine + Hydrogen sulfide <=> L-Homocysteine + Succinate (R01288, EC 2.5.1.48, 2.5.1.-). Catalysed by cystathionine gamma-synthase: mTO1 (T1E_0776); O-succinylhomoserine sulfhydrylase: metZ (T1E_0497).
* Hydrogen sulfide => Polysulfide. n Hydrogen sulfide + n Quinone <=> Polysulfide + n Hydroquinone (R10152, EC 1.8.5.4). Catalysed by sulfide:quinone oxidoreductase: sqrdl (T1E_0878), T1E_3209.
* Thiosulfate => Sulfite. Thiosulfate + Cyanide ion <=> Sulfite + Thiocyanate (R01931, EC 2.8.1.1). Catalysed by thiosulfate/3-mercaptopyruvate sulfurtransferase: rhdA (T1E_0611), sseA (T1E_4678); thiosulfate sulfurtransferase: glpE (T1E_2155).
* L-Homoserine => O-Succinyl-L-homoserine. Succinyl-CoA + L-Homoserine <=> CoA + O-Succinyl-L-homoserine (R01777, EC 2.3.1.46). Catalysed by homoserine O-acetyltransferase/O-succinyltransferase: metX (T1E_0169).
* Taurine => Sulfite. Taurine + 2-Oxoglutarate + Oxygen <=> Sulfite + Aminoacetaldehyde + Succinate + CO2 (R05320, EC 1.14.11.17). Catalysed by taurine dioxygenase: T1E_4628.
* Alkanesulfonate => Sulfite. Alkanesulfonate + Reduced FMN + Oxygen <=> Aldehyde + FMN + Sulfite + H2O (R07210, EC 1.14.14.5). Catalysed by FMN reductase: ssuE (T1E_2981), msuE (T1E_4829); alkanesulfonate monooxygenase: ssuD (T1E_2979).
* Dimethyl sulfone => Methanesulfonic acid. Dimethyl sulfone + 2 Reduced FMN + 2 Oxygen <=> Methanesulfonic acid + Formaldehyde + 2 FMN + 2 H2O (R10203, EC 1.14.14.35). Catalysed by dimethylsulfone monooxygenase: T1E_4830.
* Methanesulfonic acid => Sulfite. Methanesulfonic acid + Reduced FMN + Oxygen <=> FMN + Sulfite + H2O + Formaldehyde (R10206, EC 1.14.14.34, 1.14.14.5). Catalysed by FMN reductase: ssuE, msuE; alkanesulfonate monooxygenase: ssuD.

## Other genes on the map
* sbp (T1E_3081): sulfate ABC transporter, periplasmic [K02048]
* T1E_4456: sulfate ABC transporter, periplasmic [K23163]
* cysT (T1E_4458): sulfate ABC transporter, inner membrane subunit [K02046]
* cysW (T1E_4459): sulfate ABC transporter, inner membrane subunit [K02047]
* cysA (T1E_4460): Sulfate/thiosulfate import ATP-binding protein c [K02045; EC 7.3.2.3]
* tauA (T1E_4625): taurine ABC transporter, periplasmic binding pro [K15551]
* tauC (T1E_4627): binding-protein-dependent transport system protein [K15552]
* tauB (T1E_4626): Taurine import ATP-binding protein tauB [K10831; EC 7.6.2.7]
* ssuA (T1E_0012): aliphatic sulfonate ABC transporter periplasmic ligand-binding protein [K15553]
* T1E_2980: ABC-type transporter periplasmic [K15553]
* ssuC (T1E_2978): binding-protein-dependent transport system protein [K15554]
* ssuB (T1E_2977): Aliphatic sulfonates import ATP-binding protein [K15555; EC 7.6.2.14]

## Modules complete in this genome
* Cysteine biosynthesis, serine => cysteine (M00021)
* Assimilatory sulfate reduction, sulfate => H2S (M00176)
